Isopentenyl diphosphate biosynthesis via mevalonate pathway in Parascardovia denticolens DSM 10105 = JCM 12538

Class: Isoprenoid biosynthesis. Proteins placed by automatic annotation (unreviewed entries).

Other members. Genes: mvk (HMPREF0620_0040, E6JYH6), HMPREF0620_0042 (E6JYH8)
